Organism: Planotetraspora silvatica. Proteins placed by automatic annotation (unreviewed entries).

Sub-pathway: iminoaspartate from L-aspartate (oxidase route)
Step 1 of 1: L-aspartate oxidase (EC 1.4.3.16); nicotinate-nucleotide diphosphorylase (carboxylating) (EC 2.4.2.19). Genes: Psi02_50580 (A0A8J3XPP2)
  L-aspartate + O2 = iminosuccinate + H2O2 [RHEA:25876]
  nicotinate beta-D-ribonucleotide + CO2 + diphosphate = quinolinate + 5-phospho-alpha-D-ribose 1-diphosphate + 2 H(+) [RHEA:12733]

Sub-pathway: nicotinate D-ribonucleotide from nicotinate
Step 1 of 1: nicotinate phosphoribosyltransferase (EC 6.3.4.21). Genes: Psi02_23160 (A0A8J3XL25)
  5-phospho-alpha-D-ribose 1-diphosphate + nicotinate + ATP + H2O = nicotinate beta-D-ribonucleotide + ADP + phosphate + diphosphate [RHEA:36163]

Sub-pathway: deamido-NAD(+) from nicotinate D-ribonucleotide
Step 1 of 1: nicotinate-nucleotide adenylyltransferase (EC 2.7.7.18). Genes: nadD (Psi02_61130, A0A8J3UPH6)
  nicotinate beta-D-ribonucleotide + ATP + H(+) = deamido-NAD(+) + diphosphate [RHEA:22860]

Sub-pathway: NAD(+) from deamido-NAD(+) (L-Gln route)
Step 1 of 1: NAD(+) synthase (glutamine-hydrolyzing) (EC 6.3.5.1). Genes: nadE (Psi02_03850, A0A8J3UGB8)
  deamido-NAD(+) + L-glutamine + ATP + H2O = L-glutamate + AMP + diphosphate + NAD(+) + H(+) [RHEA:24384]

Sub-pathway: quinolinate from L-kynurenine
Step 2 of 3: kynureninase (EC 3.7.1.3). Genes: kynU (Psi02_50200, A0A8J3UQ40)
  3-hydroxy-L-kynurenine + H2O = 3-hydroxyanthranilate + L-alanine + H(+) [RHEA:25143]
  L-kynurenine + H2O = anthranilate + L-alanine + H(+) [RHEA:16813]

Sub-pathway: quinolinate from iminoaspartate
Step 1 of 1: quinolinate synthase (EC 2.5.1.72). Genes: nadA (Psi02_03440, A0A8J3USQ3)
  iminosuccinate + dihydroxyacetone phosphate = quinolinate + phosphate + 2 H2O + H(+) [RHEA:25888]

Pathway: NAD(+) biosynthesis (cofactor biosynthesis) in Planotetraspora silvatica.
